Glycine and Serine Metabolism in Gemmata obscuriglobus UQM 2246
Subsystem of EMBL GEMs Gemmata obscuriglobus UQM 2246, a genome-scale metabolic model of Gemmata obscuriglobus UQM 2246. It holds 8 reactions and 9 genes.
The model file names no subsystems; reactions are grouped by the subsystem or pathway that their identifiers have in BiGG, VMH, KEGG or MetaCyc, so a group may be only a fragment of its pathway.

1. Glycerate kinase, EC 2.7.1.31
   ATP + (R)-Glycerate → D-Glycerate 2-phosphate + ADP + H+  (cytosol)
   Genes: WP_010039821.1

2. Phosphoglycerate dehydrogenase, EC 1.1.1.95
   3-Phospho-D-glycerate + NAD+ → 3-Phosphohydroxypyruvate + H+ + NADH  (cytosol)
   Genes: WP_010039334.1 or WP_010040665.1 or WP_010052305.1

3. Phosphoserine transaminase, EC 2.6.1.52
   3-Phosphohydroxypyruvate + L-Glutamate → 2-Oxoglutarate + O-Phospho-L-serine  (cytosol)

4. Phosphoserine phosphatase (L-serine), EC 3.1.3.3
   H2O + O-Phospho-L-serine → Phosphate + L-Serine  (cytosol)

5. Glycine hydroxymethyltransferase, reversible, EC 2.1.2.1
   L-Serine + 5,6,7,8-Tetrahydrofolate ⇌ Glycine + H2O + 5,10-Methylenetetrahydrofolate  (cytosol)
   Genes: WP_010041734.1

6. Glycine C-acetyltransferase, EC 2.3.1.37
   Acetyl-CoA + Glycine ⇌ L-2-Amino-3-oxobutanoate + CoA  (cytosol)
   Genes: WP_010048097.1 or WP_033200306.1

7. L-serine deaminase, EC 4.3.1.19
   L-Serine → Ammonium + Pyruvate  (cytosol)
   Genes: WP_010049313.1

8. Sarcosine oxidase, EC 1.5.3.1
   H2O + O2 + Sarcosine → Formaldehyde + Glycine + Hydrogen peroxide  (cytosol)
   Genes: WP_010048206.1

Genes: WP_010041734.1, WP_010048097.1, WP_033200306.1, WP_010039821.1, WP_010039334.1, WP_010040665.1, WP_010052305.1, WP_010048206.1, WP_010049313.1